Organism: Micromonospora cremea. Proteins placed by automatic annotation (unreviewed entries).

Member: dTDP-4-dehydrorhamnose 3,5-epimerase (EC 5.1.3.13). Genes: SAMN04489832_1408 (A0A1N5V935)
  dTDP-4-dehydro-6-deoxy-alpha-D-glucose = dTDP-4-dehydro-beta-L-rhamnose [RHEA:16969]
Other members. Genes: SAMN04489832_1405 (A0A1N5V6E9)

Pathway: dTDP-L-rhamnose biosynthesis (carbohydrate biosynthesis) in Micromonospora cremea.
